NAD(+) biosynthesis in Methylobrevis pamukkalensis

Class: Cofactor biosynthesis. Proteins placed by automatic annotation (unreviewed entries).

Sub-pathway: iminoaspartate from L-aspartate (dehydrogenase route)
Step 1 of 1: aspartate dehydrogenase (EC 1.4.1.21). Genes: nadX (A6302_01444, A0A1E3H4H5)
  L-aspartate + NADP(+) + H2O = oxaloacetate + NH4(+) + NADPH + H(+) [RHEA:11784]
  L-aspartate + NAD(+) + H2O = oxaloacetate + NH4(+) + NADH + H(+) [RHEA:11788]

Sub-pathway: iminoaspartate from L-aspartate (oxidase route)
Step 1 of 1: L-aspartate oxidase (EC 1.4.3.16). Genes: nadB (A6302_00359, A0A1E3H7L4)
  L-aspartate + O2 = iminosuccinate + H2O2 [RHEA:25876]

Sub-pathway: nicotinate D-ribonucleotide from nicotinate
Step 1 of 1: nicotinate phosphoribosyltransferase (EC 6.3.4.21). Genes: pncB (A6302_02501, A0A1E3H1H9)
  5-phospho-alpha-D-ribose 1-diphosphate + nicotinate + ATP + H2O = nicotinate beta-D-ribonucleotide + ADP + phosphate + diphosphate [RHEA:36163]

Sub-pathway: quinolinate from iminoaspartate
Step 1 of 1: quinolinate synthase (EC 2.5.1.72). Genes: nadA (A6302_00358, A0A1E3H7J1)
  iminosuccinate + dihydroxyacetone phosphate = quinolinate + phosphate + 2 H2O + H(+) [RHEA:25888]

Sub-pathway: nicotinate D-ribonucleotide from quinolinate
Step 1 of 1: nicotinate-nucleotide diphosphorylase (carboxylating) (EC 2.4.2.19). Genes: nadC (A6302_00361, A0A1E3H923)
  nicotinate beta-D-ribonucleotide + CO2 + diphosphate = quinolinate + 5-phospho-alpha-D-ribose 1-diphosphate + 2 H(+) [RHEA:12733]

Sub-pathway: deamido-NAD(+) from nicotinate D-ribonucleotide
Step 1 of 1: nicotinate-nucleotide adenylyltransferase (EC 2.7.7.18). Genes: nadD (A6302_00031, A0A1E3H891)
  nicotinate beta-D-ribonucleotide + ATP + H(+) = deamido-NAD(+) + diphosphate [RHEA:22860]

Sub-pathway: NAD(+) from deamido-NAD(+) (L-Gln route)
Step 1 of 1: NAD(+) synthase (glutamine-hydrolyzing) (EC 6.3.5.1). Genes: nadE_2 (A6302_03202, A0A1E3H0Y4), nadE_1 (A6302_02078, A0A1E3H2R8)
  deamido-NAD(+) + L-glutamine + ATP + H2O = L-glutamate + AMP + diphosphate + NAD(+) + H(+) [RHEA:24384]
